beta-Lactam resistance - Borreliella carolinensis
KEGG pathway bcaz01501
Organism: Borreliella carolinensis (Prokaryotes > Bacteria > Spirochaetota > Borreliella)
Derived from the reference map by orthology, which does not show that the pathway is active here.
Class: Human Diseases > Drug resistance: antimicrobial

## Interactions and regulation (reference wiring, genes placed by orthology)
  beta-Lactam antibiotics inhibits QIA18_03990 [mrcA], mrdA, QIA18_00985 [ftsI] and the complex of QIA18_01000 [acrB] + QIA18_01005 [acrA] + QIA18_01010 [tolC].
  beta-Lactam antibiotics indirectly activates QIA18_00130 [oppA] group (QIA18_00130 [oppA], QIA18_01925 [oppA], QIA18_01930 [oppA], QIA18_01935 [oppA], QIA18_04715 [oppA], QIA18_01940 [oppB], QIA18_01945 [oppC], QIA18_01950 [oppD], QIA18_01955 [oppF]).
  QIA18_00130 [oppA] group indirectly activates QIA18_00325 [nagZ]/QIA18_03410 [nagZ].

## Genes
  QIA18_00325: glycoside hydrolase family 3 N-terminal domain-containing protein [K01207; EC 3.2.1.52]
  QIA18_03410: glycoside hydrolase family 3 N-terminal domain-containing protein [K01207; EC 3.2.1.52]
  QIA18_00130: peptide ABC transporter substrate-binding protein [K15580]
  QIA18_01925: peptide ABC transporter substrate-binding protein [K15580]
  QIA18_01930: peptide ABC transporter substrate-binding protein [K15580]
  QIA18_01935: peptide ABC transporter substrate-binding protein [K15580]
  QIA18_04715: peptide ABC transporter substrate-binding protein [K15580]
  QIA18_01940: ABC transporter permease [K15581]
  QIA18_01945: ABC transporter permease subunit [K15582]
  QIA18_01950: ABC transporter ATP-binding protein [K15583]
  QIA18_01955: ATP-binding cassette domain-containing protein [K10823]
  QIA18_01005: efflux RND transporter periplasmic adaptor subunit [K03585]
  QIA18_01000: efflux RND transporter permease subunit [K18138]
  QIA18_01010: TolC family protein [K12340]
  QIA18_03990: penicillin-binding protein 1A [K05366; EC 2.4.99.28, 3.4.16.4]
  mrdA (QIA18_03920): penicillin-binding protein 2 [K05515; EC 3.4.16.4]
  QIA18_00985: penicillin-binding protein [K03587; EC 3.4.16.4]
